L-tyrosine biosynthesis II

Organism: Zea mays CML247
Source: MaizeGDB_E2P2_CML247 E2P2 pathway table (computationally predicted pathway/genome database)

Identifier: PWY-3461
Synonyms: pretyrosine pathway
Pathway class: L-tyrosine Biosynthesis
Linked pathways: chorismate -> chorismate biosynthesis I
Evidence in the reference record: computational

Summary (from the reference record of this pathway):
The three aromatic amino acids, tryptophan, tyrosine, and phenylalanine, derived from the common precursor chorismate, are not only constituents of proteins but also precursors of many secondary metabolites found in plants. There are two possible routes to synthesize tyrosine from the intermediate prephenate: via arogenate by the activity of prephenate aminotransferase or via p-hydroxyphenylpyruvate by the activity of prephenate dehydrogenase. The p-hydroxyphenylpyruvate route has been confirmed in many microorganisms including E.coli and yeast. However, compiling evidence suggests that many plants employ the arogenate route. The alternative p-hydroxyphenylpyruvate route cannot be completely ruled out for plants based on the facts: 1) early studies detected prephenate dehydrogenase activity in mung bean shoots[PMID 4379953], 2) the Arabidopsis arogenate dehydrogenase TyrAAT2 presents a weak prephenate dehydrogenase activity[PMID 12354106], even though the high Km for prephenate and low specific activity of prephenate dehydrogenase reaction indicates the reaction is unlikely physiologically significant. The two alternative routes have been reported co-exist in many other microorganisms. Arogenate is the branch-point and the immediate precursor for the synthesis of both tyrosine and phenylalanine. Arogenate dehydrogenase is the key enzyme channeling arogenate towards tyrosine synthesis. Its activity is strongly feedback inhibited by tyrosine. The Arabidopsis arogenate dehydrogenase is strictly NADP-dependent, whereas the maize enzyme is strictly NAD-dependent[PMID 12354106].

Reaction steps:
1. chorismate => prephenate (EC 5.4.99.5; CHORISMATEMUT-RXN)
   enzyme: chorismate mutase, encoded by Zm00023ab156360, Zm00023ab184680, Zm00023ab240750, Zm00023ab381340
2. prephenate + L-glutamate <=> L-arogenate + 2-oxoglutarate (EC 2.6.1.79; PREPHENATE-TRANSAMINE-RXN)
   no enzyme is linked to this step in the database
3. L-arogenate + NADP+ => L-tyrosine + CO2 + NADPH (EC 1.3.1.78; RXN-5682)
   enzyme: arogenate dehydrogenase (NADP(+)), encoded by Zm00023ab394420

Genes (5): Zm00023ab156360, Zm00023ab184680, Zm00023ab240750, Zm00023ab381340, Zm00023ab394420
